# D-Amino acid metabolism - Methanosarcina mazei C16
KEGG pathway mmac00470
Organism: Methanosarcina mazei C16 (Prokaryotes > Archaea > Methanobacteriota > Methanosarcina)
Genes are placed on KEGG's reference pathway by orthology. The organism may not use every step.
Class: Metabolism > Metabolism of other amino acids

[Reactions]
* D-Alanine => D-Alanyl-D-alanine. ATP + 2 D-Alanine <=> ADP + Orthophosphate + D-Alanyl-D-alanine (R01150, EC 6.3.2.4). Catalysed by D-alanine-D-alanine ligase: MSMAC_0258.
* D-Glutamine => D-Glutamate. D-Glutamine + H2O <=> D-Glutamate + Ammonia (R01579, EC 3.5.1.2). Catalysed by phosphoribosylformylglycinamidine synthase subunit PurQ / glutaminase: MSMAC_1204.
* meso-2,6-Diaminoheptanedioate => L-Lysine. meso-2,6-Diaminoheptanedioate <=> L-Lysine + CO2 (R00451, EC 4.1.1.20). Catalysed by diaminopimelate decarboxylase: MSMAC_1635.
